Organism: Streptomyces griseus sub griseus NBRC 13350, genome GCF_000010605.1 (Actinomycetota); 2 of 2 orthologous groups of one pathway present.

- AceA, Isocitrate lyase (COG2224; EC 4.1.3.1): SGR_RS08035 (WP_012378688.1, 427 aa)
  D-threo-isocitrate = glyoxylate + succinate
- AceB, Malate synthase (COG2225; EC 2.3.3.9): SGR_RS06340 (WP_012378439.1, 539 aa), SGR_RS08040 (WP_012378689.1, 532 aa)
  glyoxylate + acetyl-CoA + H2O = (S)-malate + CoA + H(+)

Pathway or system: TCA cycle, glyoxylate bypass.
